Tetrahydrofolate interconversion in Litoreibacter ascidiaceicola

Class: One-carbon metabolism. Proteins placed by automatic annotation (unreviewed entries).

Member: glycine hydroxymethyltransferase (EC 2.1.2.1); D-alanine 2-hydroxymethyltransferase (EC 2.1.2.7). Genes: glyA (SAMN05444273_104221, A0A1M4ZKE1)
  (6R)-5,10-methylene-5,6,7,8-tetrahydrofolate + glycine + H2O = (6S)-5,6,7,8-tetrahydrofolate + L-serine [RHEA:15481]
  (6R)-5,10-methylene-5,6,7,8-tetrahydrofolate + D-alanine + H2O = 2-methylserine + (6S)-5,6,7,8-tetrahydrofolate [RHEA:10064]
Member: methylenetetrahydrofolate reductase (NADH) (EC 1.5.1.54); methylenetetrahydrofolate reductase [NAD(P)H] (EC 1.5.1.20). Genes: SAMN05444273_103534 (A0A1M4YGD0)
  (6S)-5-methyl-5,6,7,8-tetrahydrofolate + NAD(+) = (6R)-5,10-methylene-5,6,7,8-tetrahydrofolate + NADH + H(+) [RHEA:19821]
Member: formate--tetrahydrofolate ligase (EC 6.3.4.3). Genes: fhs (SAMN05444273_103445, A0A1M4Y7R1)
  (6S)-5,6,7,8-tetrahydrofolate + formate + ATP = (6R)-10-formyltetrahydrofolate + ADP + phosphate [RHEA:20221]
Member: methenyltetrahydrofolate cyclohydrolase (EC 3.5.4.9); methylenetetrahydrofolate dehydrogenase (NADP(+)) (EC 1.5.1.5). Genes: folD (SAMN05444273_103446, A0A1M4Y7V0)
  (6R)-5,10-methenyltetrahydrofolate + H2O = (6R)-10-formyltetrahydrofolate + H(+) [RHEA:23700]
  (6R)-5,10-methylene-5,6,7,8-tetrahydrofolate + NADP(+) = (6R)-5,10-methenyltetrahydrofolate + NADPH [RHEA:22812]
